L-threonine degradation via oxydo-reductase pathway in Mesorhizobium zhangyense

Class: Amino-acid degradation. Proteins placed by automatic annotation (unreviewed entries).

Sub-pathway: glycine from L-threonine
Step 1 of 2: L-threonine 3-dehydrogenase (EC 1.1.1.103). Genes: tdh (G6N74_20140, A0A7C9V8Z7)
  L-threonine + NAD(+) = (2S)-2-amino-3-oxobutanoate + NADH + H(+) [RHEA:13161]
Step 2 of 2: glycine C-acetyltransferase (EC 2.3.1.29). Genes: kbl (G6N74_20135, A0A7C9V9Q6)
  glycine + acetyl-CoA = (2S)-2-amino-3-oxobutanoate + CoA [RHEA:20736]
